Glycerophospholipid metabolism - Sedimentibacter sp. zth1
KEGG pathway sedz00564
Organism: Sedimentibacter sp. zth1 (Prokaryotes > Bacteria > other Bacillota > Sedimentibacter)
Projected from a reference pathway through KEGG orthologs, so not all of it need apply to this organism.
Class: Metabolism > Lipid metabolism

[Reactions]
* Phosphatidate => CDP-diacylglycerol. CTP + Phosphatidate <=> Diphosphate + CDP-diacylglycerol (R01799, EC 2.7.7.41). Catalysed by phosphatidate cytidylyltransferase: JYG23_03600.
* 1,2-Diacyl-sn-glycerol => Phosphatidate. ATP + 1,2-Diacyl-sn-glycerol <=> ADP + Phosphatidate (R02240, EC 2.7.1.107). Catalysed by diacylglycerol kinase (ATP): JYG23_09640.
* sn-Glycero-3-phosphocholine => sn-Glycerol 3-phosphate + Choline. sn-Glycero-3-phosphocholine + H2O <=> Choline + sn-Glycerol 3-phosphate (R01030, EC 3.1.4.46). Catalysed by glycerophosphoryl diester phosphodiesterase: JYG23_05765, JYG23_10975.
* sn-Glycerol 3-phosphate <=> Glycerone phosphate. sn-Glycerol 3-phosphate + NAD+ <=> Glycerone phosphate + NADH + H+ (R00842, EC 1.1.1.94). Catalysed by glycerol-3-phosphate dehydrogenase (NAD(P)+): JYG23_05410, JYG23_09175.
* 1-Acyl-sn-glycerol 3-phosphate => Phosphatidate. Phosphatidate + CoA <=> 1-Acyl-sn-glycerol 3-phosphate + Acyl-CoA (R02241, EC 2.3.1.51). Catalysed by 1-acyl-sn-glycerol-3-phosphate acyltransferase: JYG23_04885.
* sn-Glycerol 3-phosphate <=> Glycerone phosphate. sn-Glycerol 3-phosphate + NADP+ <=> Glycerone phosphate + NADPH + H+ (R00844, EC 1.1.1.94). Catalysed by glycerol-3-phosphate dehydrogenase (NAD(P)+): JYG23_05410, JYG23_09175.
* sn-Glycerol 3-phosphate => 1-Acyl-sn-glycerol 3-phosphate. Acyl phosphate + sn-Glycerol 3-phosphate <=> 1-Acyl-sn-glycerol 3-phosphate + Orthophosphate (R12241, EC 2.3.1.275). Catalysed by acyl phosphate:glycerol-3-phosphate acyltransferase: plsY (JYG23_05415).
* sn-Glycero-3-phosphoethanolamine => Ethanolamine + sn-Glycerol 3-phosphate. sn-Glycero-3-phosphoethanolamine + H2O <=> Ethanolamine + sn-Glycerol 3-phosphate (R01470, EC 3.1.4.46). Catalysed by glycerophosphoryl diester phosphodiesterase: JYG23_05765, JYG23_10975.
* CDP-diacylglycerol => Phosphatidylglycerophosphate. CDP-diacylglycerol + sn-Glycerol 3-phosphate <=> CMP + Phosphatidylglycerophosphate (R01801, EC 2.7.8.5). Catalysed by CDP-diacylglycerol---glycerol-3-phosphate 3-phosphatidyltransferase: pgsA (JYG23_03410).
* CDP-diacylglycerol + Phosphatidylglycerol => Cardiolipin. Phosphatidylglycerol + CDP-diacylglycerol <=> Cardiolipin + CMP (R02030, EC 2.7.8.41). Catalysed by cardiolipin synthase (CMP-forming): JYG23_13975.
* Phosphatidylglycerol => Cardiolipin. 2 Phosphatidylglycerol <=> Cardiolipin + Glycerol (R07390, EC 2.7.8.-). Catalysed by cardiolipin synthase A/B: cls (JYG23_09660).
